L-histidine degradation into L-glutamate in Actinomadura rubrisoli

Class: Amino-acid degradation. Proteins placed by automatic annotation (unreviewed entries).

Sub-pathway: N-formimidoyl-L-glutamate from L-histidine
Step 1 of 3: histidine ammonia-lyase (EC 4.3.1.3). Genes: hutH (E1298_17695, A0A4R5BLT1)
  L-histidine = trans-urocanate + NH4(+) [RHEA:21232]
Step 2 of 3: urocanate hydratase (EC 4.2.1.49). Genes: E1298_20520 (A0A4R5BF61), hutU (E1298_17690, A0A4R5BK84)
  4-imidazolone-5-propanoate = trans-urocanate + H2O [RHEA:13101]
Step 3 of 3: imidazolonepropionase (EC 3.5.2.7). Genes: hutI (E1298_17675, A0A4R5BLL7)
  4-imidazolone-5-propanoate + H2O = N-formimidoyl-L-glutamate [RHEA:23660]
